L-proline degradation into L-glutamate in Roseibium hamelinense

Class: Amino-acid degradation. Proteins placed by automatic annotation (unreviewed entries).

Sub-pathway: L-glutamate from L-proline
Step 2 of 2: L-glutamate gamma-semialdehyde dehydrogenase (EC 1.2.1.88); proline dehydrogenase (EC 1.5.5.2). Genes: JM93_03967 (A0A562SI63)
  L-glutamate 5-semialdehyde + NAD(+) + H2O = L-glutamate + NADH + 2 H(+) [RHEA:30235]
  L-proline + a quinone = (S)-1-pyrroline-5-carboxylate + a quinol + H(+) [RHEA:23784]
